Betaine biosynthesis via choline pathway in Tritonibacter aquimaris

Class: Amine and polyamine biosynthesis. Proteins placed by automatic annotation (unreviewed entries).

Sub-pathway: betaine aldehyde from choline (cytochrome c reductase route)
Step 1 of 1: choline dehydrogenase (EC 1.1.99.1). Genes: betA (GG681_09225, A0A844AY01)
  choline + A = betaine aldehyde + AH2 [RHEA:17433]

Not placed at a step:
Other members. Genes: betI (GG681_09210, A0A844ALX5)
